Organism: Hydatigera taeniaeformis. Proteins placed by automatic annotation (unreviewed entries).

Member: thymidylate synthase (EC 2.1.1.45). Genes: TTAC_LOCUS7882 (A0A0R3X3H1)
  dUMP + (6R)-5,10-methylene-5,6,7,8-tetrahydrofolate = 7,8-dihydrofolate + dTMP [RHEA:12104]

Pathway: dTTP biosynthesis (pyrimidine metabolism) in Hydatigera taeniaeformis.
